A KEGG organism pathway
Organism: Astyanax mexicanus (Mexican tetra) (Eukaryotes > Animals > Fishes > Characiformes)
Derived from the reference map by orthology, which does not show that the pathway is active here.

## Genes
  ide (103033253): insulin-degrading enzyme isoform X1 [K01408; EC 3.4.24.56]
  111190375: tumor necrosis factor receptor superfamily member 14 [K05152]
  125806071: tumor necrosis factor receptor superfamily member 14-like [K05152]
  nectin1a (103037497): poliovirus receptor-related protein 1 [K06081]
  nectin1b (103045198): poliovirus receptor-related protein 1 [K06081]
  itga5 (103025198): integrin alpha-5 [K06484]
  itgb3b (103028095): integrin beta-3 [K06493]
  itgb3a (103043996): integrin beta-3-like [K06493]
  si:ch73-22o12.1 (103033523): poliovirus receptor-related protein 2 [K06531]
  pvrl2l (107197718): poliovirus receptor-related protein 2 [K06531]
  igf2r (103037532): cation-independent mannose-6-phosphate receptor [K06564]

Name of this pathway: Virion - Herpesvirus - Astyanax mexicanus (Mexican tetra)
KEGG pathway amex03266
Class: Genetic Information Processing > Information processing in viruses
